Organism: Medicago truncatula
Source: MapMan bin assignment (PLAZA 5.0)

Genes assigned to this bin (5):
Medtr2g028750, Medtr0350s0010, Medtr8g018030, Medtr8g017630, Medtr7g009640

MapMan bin: Vesicle trafficking > Golgi-ER retrograde trafficking > Coat protein I (COPI) coatomer machinery > coat protein complex > cargo adaptor F-subcomplex > subunit zeta
Identifier: 22.2.1.1.4.4
Parent bin: Vesicle trafficking > Golgi-ER retrograde trafficking > Coat protein I (COPI) coatomer machinery > coat protein complex > cargo adaptor F-subcomplex
